# Phenylalanine, tyrosine and tryptophan biosynthesis - Paenibacillus nuruki
KEGG pathway pnk00400
Organism: Paenibacillus nuruki (Prokaryotes > Bacteria > Bacilli > Paenibacillus)
The steps and any description are KEGG's general ones. This genome's genes are matched to them by orthology.
Class: Metabolism > Amino acid metabolism

Shikimate pathway, phosphoenolpyruvate + erythrose-4P => chorismate (module M00022, complete in this genome)
(1) Phosphoenolpyruvate + D-Erythrose 4-phosphate => 2-Dehydro-3-deoxy-D-arabino-heptonate 7-phosphate. Phosphoenolpyruvate + D-Erythrose 4-phosphate + H2O <=> 2-Dehydro-3-deoxy-D-arabino-heptonate 7-phosphate + Orthophosphate (R01826, EC 2.5.1.54). Catalysed by 3-deoxy-7-phosphoheptulonate synthase: AASFL403_12455.
(2) 2-Dehydro-3-deoxy-D-arabino-heptonate 7-phosphate => 3-Dehydroquinate. 2-Dehydro-3-deoxy-D-arabino-heptonate 7-phosphate <=> 3-Dehydroquinate + Orthophosphate (R03083, EC 4.2.3.4). Catalysed by 3-dehydroquinate synthase: aroB (AASFL403_04990).
(3) 3-Dehydroquinate <=> 3-Dehydroshikimate. 3-Dehydroquinate <=> 3-Dehydroshikimate + H2O (R03084, EC 4.2.1.10). Catalysed by 3-dehydroquinate dehydratase I: AASFL403_15070.
(4) 3-Dehydroshikimate <=> Shikimate. Shikimate + NADP+ <=> 3-Dehydroshikimate + NADPH + H+ (R02413, EC 1.1.1.25). Catalysed by shikimate dehydrogenase: AASFL403_03250.
(5) Shikimate => Shikimate 3-phosphate. ATP + Shikimate <=> ADP + Shikimate 3-phosphate (R02412, EC 2.7.1.71). Catalysed by shikimate kinase: AASFL403_04010.
(6) Shikimate 3-phosphate <=> 5-O-(1-Carboxyvinyl)-3-phosphoshikimate. Phosphoenolpyruvate + Shikimate 3-phosphate <=> Orthophosphate + 5-O-(1-Carboxyvinyl)-3-phosphoshikimate (R03460, EC 2.5.1.19). Catalysed by 3-phosphoshikimate 1-carboxyvinyltransferase: aroA (AASFL403_04020).
(7) 5-O-(1-Carboxyvinyl)-3-phosphoshikimate => Chorismate. 5-O-(1-Carboxyvinyl)-3-phosphoshikimate <=> Chorismate + Orthophosphate (R01714, EC 4.2.3.5). Catalysed by chorismate synthase: aroC (AASFL403_04985).

Tryptophan biosynthesis, chorismate => tryptophan (module M00023, partly present)
(1) Chorismate => Anthranilate. Chorismate + Ammonia <=> Anthranilate + Pyruvate + H2O (R00985, EC 4.1.3.27). Catalysed by anthranilate synthase component I: trpE (AASFL403_05000). Alternatively: Chorismate + L-Glutamine <=> Anthranilate + Pyruvate + L-Glutamate (R00986, EC 4.1.3.27). Catalysed by anthranilate synthase component I: trpE.
(2) Anthranilate <=> N-(5-Phospho-D-ribosyl)anthranilate. N-(5-Phospho-D-ribosyl)anthranilate + Diphosphate <=> Anthranilate + 5-Phospho-alpha-D-ribose 1-diphosphate (R01073, EC 2.4.2.18). Catalysed by anthranilate phosphoribosyltransferase: AASFL403_05005.
(3) N-(5-Phospho-D-ribosyl)anthranilate <=> 1-(2-Carboxyphenylamino)-1-deoxy-D-ribulose 5-phosphate (R03509, EC 5.3.1.24). Catalysed by phosphoribosylanthranilate isomerase: AASFL403_05015.
(4) 1-(2-Carboxyphenylamino)-1-deoxy-D-ribulose 5-phosphate <=> Indoleglycerol phosphate. 1-(2-Carboxyphenylamino)-1-deoxy-D-ribulose 5-phosphate <=> Indoleglycerol phosphate + CO2 + H2O (R03508, EC 4.1.1.48). Catalysed by indole-3-glycerol phosphate synthase: trpC (AASFL403_05010).
(5) Indoleglycerol phosphate <=> L-Tryptophan. L-Serine + Indoleglycerol phosphate <=> L-Tryptophan + D-Glyceraldehyde 3-phosphate + H2O (R02722, EC 4.2.1.20). Catalysed by tryptophan synthase alpha chain: trpA (AASFL403_05025); tryptophan synthase beta chain: trpB (AASFL403_05020).

Phenylalanine biosynthesis, chorismate => phenylpyruvate => phenylalanine (module M00024, partly present)
(1) Chorismate <=> Prephenate (R01715, EC 5.4.99.5). Catalysed by chorismate mutase: aroH (AASFL403_04995); chorismate mutase: AASFL403_01900.
(2) Prephenate => Phenylpyruvate. Prephenate <=> Phenylpyruvate + H2O + CO2 (R01373, EC 4.2.1.51). Catalysed by prephenate dehydratase: pheA (AASFL403_01915).
(3) Phenylpyruvate <=> L-Phenylalanine. L-Phenylalanine + 2-Oxoglutarate <=> Phenylpyruvate + L-Glutamate (R00694, EC 2.6.1.9). Catalysed by histidinol-phosphate aminotransferase: hisC (AASFL403_05030).

Tyrosine biosynthesis, chorismate => HPP => tyrosine (module M00025, partly present)
(1) Chorismate <=> Prephenate. Reaction R01715 (aroH, AASFL403_01900), as in step 1 of module M00024.
(2) Prephenate <=> 3-(4-Hydroxyphenyl)pyruvate. Prephenate + NAD+ <=> 3-(4-Hydroxyphenyl)pyruvate + CO2 + NADH + H+ (R01728, EC 1.3.1.12). Catalysed by prephenate dehydrogenase: AASFL403_05035.
(3) 3-(4-Hydroxyphenyl)pyruvate <=> L-Tyrosine. L-Tyrosine + 2-Oxoglutarate <=> 3-(4-Hydroxyphenyl)pyruvate + L-Glutamate (R00734, EC 2.6.1.9). Catalysed by histidinol-phosphate aminotransferase: hisC.

Further reactions
* L-Arogenate => L-Phenylalanine. L-Arogenate <=> L-Phenylalanine + H2O + CO2 (R00691, EC 4.2.1.51). Catalysed by prephenate dehydratase: pheA.
* Indoleglycerol phosphate <=> Indole. Indoleglycerol phosphate <=> Indole + D-Glyceraldehyde 3-phosphate (R02340, EC 4.2.1.20). Catalysed by tryptophan synthase alpha chain: trpA; tryptophan synthase beta chain: trpB.
* Indole => L-Tryptophan. L-Serine + Indole <=> L-Tryptophan + H2O (R00674, EC 4.2.1.20). Catalysed by tryptophan synthase alpha chain: trpA; tryptophan synthase beta chain: trpB.

Modules complete in this genome
* Shikimate pathway, phosphoenolpyruvate + erythrose-4P => chorismate (M00022)
